Regulon: 471078 targets
Species: Arabidopsis lyrata
Database: PlantRegMap
Method: promoter scan with the factor's binding motif, no further support

Genes with the motif in their promoter (206):
924050, 927503, 938680, 475479, 352548, 921729, 903494, 486909, 476507, 927506, 927841, 949528, 359412, 480817, 893355, 333411, 486053, 475100, 333544, 929772, 347510, 476726, 921674, 914114, 925670,
892760, 353746, 950492, 933676, 924872, 326143, 486135, 476734, 489082, 489679, 312533, 497083, 487431, 487365, 489488, 486954, 352428, 321593, 471163, 477249, 934750, 338791, 348341, 931813, 892421,
342127, 923024, 946223, 331298, 924873, 491086, 481109, 337930, 489899, 349127, 472260, 488140, 930597, 481953, 933970, 496828, 943334, 488312, 945285, 934787, 891874, 928422, 493790, 472080, 935710,
946651, 478694, 896491, 921284, 336471, 920022, 944101, 928634, 904270, 907710, 476179, 915597, 473144, 346781, 927425, 930482, 495961, 314800, 944896, 940746, 924296, 497304, 892269, 493155, 934868,
944465, 896837, 918538, 482334, 925744, 931606, 937417, 898672, 892260, 490746, 918959, 935058, 935057, 474326, 471271, 923785, 485468, 488879, 933762, 480173, 929443, 327338, 891709, 941827, 311479,
479521, 485551, 941951, 909762, 944516, 488089, 916919, 898781, 951498, 899961, 937426, 472174, 929620, 924257, 483406, 923649, 481754, 902559, 475877, 937091, 919336, 491706, 358061, 476410, 485869,
949042, 492635, 475731, 934312, 944077, 914333, 893621, 936006, 472062, 490858, 925429, 476882, 489251, 341099, 491684, 472509, 920243, 475376, 483299, 311229, 482320, 493908, 359241, 936831, 495349,
488153, 919718, 916250, 484014, 906417, 486969, 945158, 899955, 926602, 927851, 935495, 951834, 475782, 476265, 474651, 913537, 923800, 892759, 890115, 931973, 949913, 932307, 355813, 355149, 888226,
333922, 318756, 483168, 488263, 486058, 940281
